Acetyl-CoA biosynthesis in Cellulomonas shaoxiangyii

Class: Metabolic intermediate biosynthesis. Proteins placed by automatic annotation (unreviewed entries).

Sub-pathway: acetyl-CoA from acetate
Step 1 of 2: acetate kinase (EC 2.7.2.1). Genes: ackA (E5225_04785, A0A4P7SIS2)
  acetate + ATP = acetyl phosphate + ADP [RHEA:11352]
Step 2 of 2: phosphate acetyltransferase (EC 2.3.1.8). Genes: E5225_04790 (A0A4P7SHI3)
  acetyl-CoA + phosphate = acetyl phosphate + CoA [RHEA:19521]
